EMBL GEMs Tetragenococcus solitarius NBRC 100494: Murein Biosynthesis
Organism: Tetragenococcus solitarius NBRC 100494
3 reactions and 2 genes.
The model file names no subsystems; reactions are grouped by the subsystem or pathway that their identifiers have in BiGG, VMH, KEGG or MetaCyc, so a group may be only a fragment of its pathway.

reaction | equation | compartment | EC | gene rule | PMID
MPTG: Murein polymerizing transglycosylase | 2 Undecaprenyl-diphospho-N-acetylmuramoyl-(N-acetylglucosamine)-L-ala-D-glu-meso-2,6-diaminopimeloyl-D-ala-D-ala [cytosol] -> 2 H+ [cytosol] + 2 Undecaprenyl diphosphate [cytosol] + Two linked disacharide pentapeptide murein units (uncrosslinked, middle of chain) [periplasm] | several | - | WP_068707100.1 | -
MDDCP3pp: Murein D,D-carboxypeptidase (murein5p5p) (periplasm) | H2O + Two linked disacharide pentapeptide murein units (uncrosslinked, middle of chain) -> D-Alanine + Two linked disacharide pentapeptide and tetrapeptide murein units (uncrosslinked, middle of chain) | periplasm | 3.4.16.4 | WP_068709372.1 | -
MDDCP4pp: Murein D,D-carboxypeptidase (murein5p4p) (periplasm) | H2O + Two linked disacharide pentapeptide and tetrapeptide murein units (uncrosslinked, middle of chain) -> D-Alanine + Two linked disacharide tetrapeptide murein units (uncrosslinked, middle of chain) | periplasm | 3.4.16.4 | WP_068709372.1 | -